One subsystem of Gut microbiome atlas model msp_1199, a genome-scale metabolic model of unclassified Clostridiales 5 (metagenomic species pangenome msp_1199): 8 reactions.
The model file names no subsystems; reactions are grouped by the subsystem or pathway that their identifiers have in BiGG, VMH, KEGG or MetaCyc, so a group may be only a fragment of its pathway.

1. Glycerone-phosphate phospho-lyase, EC 4.2.3.3
   Glycerone-phosphate => Phosphate + H+ + 2-Oxopropanal  (cytosol)

2. aldose reductase (methylglyoxal), EC 1.1.1.-
   NADPH + H+ + 2-Oxopropanal => NADP + Acetol  (cytosol)

3. Acetoacetyl-CoA:acetate CoA-transferase, EC 2.8.3.8
   Acetate + Acetoacetyl-CoA <=> Acetyl-CoA + Acetoacetate  (cytosol)

4. Lactoyl-CoA hydro-lyase, EC 4.2.1.54
   Lactoyl-CoA <=> H2O + Acrylyl-CoA  (cytosol)

5. Propanoyl-CoA:(acceptor) 2,3-oxidoreductase, EC 1.3.99.3
   Propionyl-CoA + Electron-transferring flavoprotein <=> Acrylyl-CoA + Reduced electron-transferring flavoprotein  (cytosol)

6. 2-oxobutanoate:ferredoxin 2-oxidoreductase (CoA-propanoylating), EC 1.2.7.1, 1.2.7.2
   CoA + 2-Oxobutyrate + 2 Oxidizedferredoxin <=> CO2 + 2 H+ + Propionyl-CoA + 2 Reducedferredoxin  (cytosol)

7. acetyl-CoA:phosphate acetyltransferase, EC 2.3.1.8
   Phosphate + H+ + Propionyl-CoA <=> CoA + Propionyl phosphate  (cytosol)

8. ATP:acetate phosphotransferase, EC 2.7.2.1, 2.7.2.15
   ADP + Propionyl phosphate => ATP + H+ + Propionate  (cytosol)

Subsystem: Propanoate metabolism